Organism: Homo sapiens
Evidence: text mining, prediction, high-throughput screens or automatic expansion of pathway diagrams; not curated as such by hand

Text-mined or predicted regulation:
CDK2 (Cyclin-dependent kinase 2) acts on [this gene product] [NetworKIN; PMID 17570479]
MAPK9 (Mitogen-activated protein kinase 9) acts on [this gene product] [NetworKIN; PMID 17570479]
Transcription factors without a cited paper, each regulates transcription of [this gene product]: CEBPA, CTCF, E2F4, EGR1, ETS1, FOS, FOXA1, GATA3, HNF4A, TFAP2C [PAZAR, DoRothEA confidence D]; CEBPB [ENCODE-proximal]; STAT1 [ARACNe-GTEx, PAZAR, DoRothEA confidence D]
Phosphorylation at Ser448 by CDK2 [KEA; PMID 17570479]; MAPK9 [KEA; PMID 17570479]

Target: XRN2
Identifier: Q9H0D6
Protein name: 5'-3' exoribonuclease 2